AGORA2 Kingella denitrificans ATCC 33394: Fatty acid synthesis
Organism: Kingella denitrificans ATCC 33394
106 reactions and 7 genes.
Reactions are grouped by the subsystem they have in other AGORA2 strains.

1. 2-methylpropionyl-ACPmalonyl-[acyl-carrier-protein] C-acyltransferase (decarboxylating) (3OAS2M3), EC 2.3.1.41
   2-methylpropionyl-ACP,isobutyryl-ACP + proton + Malonyl-[acyl-carrier protein] -> 4-methyl-3-oxo-pentanoyl-ACP + acyl carrier protein + Carbon dioxide  (cytoplasm)
   Genes: HMPREF9098_RS05995 and HMPREF9098_RS09710
   MetaNetX MNXR47568

2. 4-methyl-3-oxo-pentanoyl-ACPNADP+ oxidoreductase (3OAR4M5), EC 1.1.1.100
   4-methyl-3-oxo-pentanoyl-ACP + proton + Nicotinamide adenine dinucleotide phosphate - reduced <-> 4-methyl-3-hydroxy-pentanoyl-ACP + Nicotinamide adenine dinucleotide phosphate  (cytoplasm)
   Genes: HMPREF9098_RS02630 or HMPREF9098_RS00195 or HMPREF9098_RS09305
   MetaNetX MNXR27684

3. 3-methylbutanoyl-ACPmalonyl-[acyl-carrier-protein] C-acyltransferase (decarboxylating) (3OAS3M4), EC 2.3.1.41
   3-methylbutanoyl-ACP,isovaleryl-ACP + proton + Malonyl-[acyl-carrier protein] -> 5-methyl-3-oxo-hexanoyl-ACP + acyl carrier protein + Carbon dioxide  (cytoplasm)
   Genes: HMPREF9098_RS09710 and HMPREF9098_RS05995
   MetaNetX MNXR47561

4. 5-methyl-3-oxo-hexanoyl-ACPNADP+ oxidoreductase (3OAR5M6), EC 1.1.1.100
   5-methyl-3-oxo-hexanoyl-ACP + proton + Nicotinamide adenine dinucleotide phosphate - reduced <-> 5-methyl-3-hydroxy-hexanoyl-ACP + Nicotinamide adenine dinucleotide phosphate  (cytoplasm)
   Genes: HMPREF9098_RS00195 or HMPREF9098_RS09305 or HMPREF9098_RS02630
   MetaNetX MNXR27659

5. 5-methyl-3-hydroxy-hexanoyl-ACP hydro-lyase (3HAD5M6), EC 4.2.1.59
   5-methyl-3-hydroxy-hexanoyl-ACP -> 5-methyl-trans-hex-2-enoyl-ACP + Water  (cytoplasm)
   MetaNetX MNXR27660

6. 5-methyl-trans-hex-2-enoyl-ACPNAD+ oxidoreductase (A-specific) (EAR5M6x), EC 1.3.1.9
   5-methyl-trans-hex-2-enoyl-ACP + proton + Nicotinamide adenine dinucleotide - reduced -> 5-methyl-hexanoyl-ACP + Nicotinamide adenine dinucleotide  (cytoplasm)
   Genes: HMPREF9098_RS04235
   MetaNetX MNXR27713

7. 5-methyl-hexanoyl-ACPmalonyl-[acyl-carrier-protein] C-acyltransferase (decarboxylating) (3OAS5M6), EC 2.3.1.41
   5-methyl-hexanoyl-ACP + proton + Malonyl-[acyl-carrier protein] -> 7-methyl-3-oxo-octanoyl-ACP + acyl carrier protein + Carbon dioxide  (cytoplasm)
   Genes: HMPREF9098_RS09710 and HMPREF9098_RS05995
   MetaNetX MNXR47562

8. 7-methyl-3-oxo-octanoyl-ACPNADP+ oxidoreductase (3OAR7M8), EC 1.1.1.100
   7-methyl-3-oxo-octanoyl-ACP + proton + Nicotinamide adenine dinucleotide phosphate - reduced <-> 7-methyl-3-hydroxy-octanoyl-ACP + Nicotinamide adenine dinucleotide phosphate  (cytoplasm)
   Genes: HMPREF9098_RS02630 or HMPREF9098_RS09305 or HMPREF9098_RS00195
   MetaNetX MNXR27663

9. 7-methyl-3-hydroxy-octanoyl-ACP hydro-lyase (3HAD7M8), EC 4.2.1.59
   7-methyl-3-hydroxy-octanoyl-ACP -> 7-methyl-trans-oct-2-enoyl-ACP + Water  (cytoplasm)
   MetaNetX MNXR27664

10. 7-methyl-trans-oct-2-enoyl-ACPNAD+ oxidoreductase (A-specific) (EAR7M8x), EC 1.3.1.9
   7-methyl-trans-oct-2-enoyl-ACP + proton + Nicotinamide adenine dinucleotide - reduced -> 7-methyl-octanoyl-ACP + Nicotinamide adenine dinucleotide  (cytoplasm)
   Genes: HMPREF9098_RS04235
   MetaNetX MNXR27714

11. 7-methyl-octanoyl-ACPmalonyl-[acyl-carrier-protein] C-acyltransferase (decarboxylating) (3OAS7M8), EC 2.3.1.41
   7-methyl-octanoyl-ACP + proton + Malonyl-[acyl-carrier protein] -> 9-methyl-3-oxo-decanoyl-ACP + acyl carrier protein + Carbon dioxide  (cytoplasm)
   Genes: HMPREF9098_RS09710 and HMPREF9098_RS05995
   MetaNetX MNXR47563

12. 9-methyl-3-oxo-decanoyl-ACPNADP+ oxidoreductase (3OAR9M10), EC 1.1.1.100
   9-methyl-3-oxo-decanoyl-ACP + proton + Nicotinamide adenine dinucleotide phosphate - reduced <-> 9-methyl-3-hydroxy-decanoyl-ACP + Nicotinamide adenine dinucleotide phosphate  (cytoplasm)
   Genes: HMPREF9098_RS02630 or HMPREF9098_RS00195 or HMPREF9098_RS09305
   MetaNetX MNXR27667

13. 9-methyl-3-hydroxy-decanoyl-ACP hydro-lyase (3HAD9M10), EC 4.2.1.59
   9-methyl-3-hydroxy-decanoyl-ACP -> 9-methyl-trans-dec-2-enoyl-ACP + Water  (cytoplasm)
   MetaNetX MNXR27668

14. 9-methyl-trans-dec-2-enoyl-ACPNAD+ oxidoreductase (A-specific) (EAR9M10x), EC 1.3.1.9
   9-methyl-trans-dec-2-enoyl-ACP + proton + Nicotinamide adenine dinucleotide - reduced -> 9-methyl-decanoyl-ACP + Nicotinamide adenine dinucleotide  (cytoplasm)
   Genes: HMPREF9098_RS04235
   MetaNetX MNXR27715

15. 9-methyl-decanoyl-ACPmalonyl-[acyl-carrier-protein] C-acyltransferase (decarboxylating) (3OAS9M10), EC 2.3.1.41
   9-methyl-decanoyl-ACP + proton + Malonyl-[acyl-carrier protein] -> 11-methyl-3-oxo-dodecanoyl-ACP + acyl carrier protein + Carbon dioxide  (cytoplasm)
   Genes: HMPREF9098_RS09710 and HMPREF9098_RS05995
   MetaNetX MNXR47564

16. 11-methyl-3-oxo-dodecanoyl-ACPNADP+ oxidoreductase (3OAR11M12), EC 1.1.1.100
   11-methyl-3-oxo-dodecanoyl-ACP + proton + Nicotinamide adenine dinucleotide phosphate - reduced <-> 11-methyl-3-hydroxy-dodecanoyl-ACP + Nicotinamide adenine dinucleotide phosphate  (cytoplasm)
   Genes: HMPREF9098_RS02630 or HMPREF9098_RS00195 or HMPREF9098_RS09305
   MetaNetX MNXR27671

17. 11-methyl-3-hydroxy-dodecanoyl-ACP hydro-lyase (3HAD11M12), EC 4.2.1.59
   11-methyl-3-hydroxy-dodecanoyl-ACP -> 11-methyl-trans-dodec-2-enoyl-ACP + Water  (cytoplasm)
   MetaNetX MNXR27672

18. 11-methyl-trans-dodec-2-enoyl-ACPNAD+ oxidoreductase (A-specific) (EAR11M12x), EC 1.3.1.9
   11-methyl-trans-dodec-2-enoyl-ACP + proton + Nicotinamide adenine dinucleotide - reduced -> 11-methyl-dodecanoyl-ACP + Nicotinamide adenine dinucleotide  (cytoplasm)
   Genes: HMPREF9098_RS04235
   MetaNetX MNXR27716

19. 11-methyl-dodecanoyl-ACPmalonyl-[acyl-carrier-protein] C-acyltransferase (decarboxylating) (3OAS11M12), EC 2.3.1.41
   11-methyl-dodecanoyl-ACP + proton + Malonyl-[acyl-carrier protein] -> 13-methyl-3-oxo-tetra-decanoyl-ACP + acyl carrier protein + Carbon dioxide  (cytoplasm)
   Genes: HMPREF9098_RS09710 and HMPREF9098_RS05995
   MetaNetX MNXR47565

20. 13-methyl-3-oxo-tetra-decanoyl-ACPNADP+ oxidoreductase (3OAR13M14), EC 1.1.1.100
   13-methyl-3-oxo-tetra-decanoyl-ACP + proton + Nicotinamide adenine dinucleotide phosphate - reduced <-> 13-methyl-3-hydroxy-tetra-decanoyl-ACP + Nicotinamide adenine dinucleotide phosphate  (cytoplasm)
   Genes: HMPREF9098_RS09305 or HMPREF9098_RS00195 or HMPREF9098_RS02630
   MetaNetX MNXR27675

21. 13-methyl-3-hydroxy-tetra-decanoyl-ACP hydro-lyase (3HAD13M14), EC 4.2.1.59
   13-methyl-3-hydroxy-tetra-decanoyl-ACP -> 13-methyl-trans-tetra-dec-2-enoyl-ACP + Water  (cytoplasm)
   MetaNetX MNXR27676

22. 13-methyl-trans-tetra-dec-2-enoyl-ACPNAD+ oxidoreductase (A-specific) (EAR13M14x), EC 1.3.1.9
   13-methyl-trans-tetra-dec-2-enoyl-ACP + proton + Nicotinamide adenine dinucleotide - reduced -> 13-methyl-tetra-decanoyl-ACP + Nicotinamide adenine dinucleotide  (cytoplasm)
   Genes: HMPREF9098_RS04235
   MetaNetX MNXR27717

23. 13-methyl-tetra-decanoyl-ACPmalonyl-[acyl-carrier-protein] C-acyltransferase (decarboxylating) (3OAS13M14), EC 2.3.1.41
   13-methyl-tetra-decanoyl-ACP + proton + Malonyl-[acyl-carrier protein] -> 15-methyl-3-oxo-hexa-decanoyl-ACP + acyl carrier protein + Carbon dioxide  (cytoplasm)
   Genes: HMPREF9098_RS05995 and HMPREF9098_RS09710
   MetaNetX MNXR47566

24. 15-methyl-3-oxo-hexa-decanoyl-ACPNADP+ oxidoreductase (3OAR15M16), EC 1.1.1.100
   15-methyl-3-oxo-hexa-decanoyl-ACP + proton + Nicotinamide adenine dinucleotide phosphate - reduced <-> 15-methyl-3-hydroxy-hexa-decanoyl-ACP + Nicotinamide adenine dinucleotide phosphate  (cytoplasm)
   Genes: HMPREF9098_RS00195 or HMPREF9098_RS09305 or HMPREF9098_RS02630
   MetaNetX MNXR27679

25. 15-methyl-3-hydroxy-hexa-decanoyl-ACP hydro-lyase (3HAD15M16), EC 4.2.1.59
   15-methyl-3-hydroxy-hexa-decanoyl-ACP -> 15-methyl-trans-hexa-dec-2-enoyl-ACP + Water  (cytoplasm)
   MetaNetX MNXR27680

26. 15-methyl-trans-hexa-dec-2-enoyl-ACPNAD+ oxidoreductase (A-specific) (EAR15M16x), EC 1.3.1.9
   15-methyl-trans-hexa-dec-2-enoyl-ACP + proton + Nicotinamide adenine dinucleotide - reduced -> 15-methyl-hexa-decanoyl-ACP + Nicotinamide adenine dinucleotide  (cytoplasm)
   Genes: HMPREF9098_RS04235
   MetaNetX MNXR27718

27. 4-methyl-3-oxo-hexanoyl-ACPmalonyl-[acyl-carrier-protein] C-acyltransferase (decarboxylating) (3OAS4M3O6), EC 2.3.1.41
   2-methylbutanoyl-ACP,2-methylbutyryl-ACP + proton + Malonyl-[acyl-carrier protein] -> 4-methyl-3-oxo-hexanoyl-ACP + acyl carrier protein + Carbon dioxide  (cytoplasm)
   Genes: HMPREF9098_RS09710 and HMPREF9098_RS05995
   MetaNetX MNXR47554

28. 4-methyl-3-oxo-hexanoyl-ACPNADP+ oxidoreductase (3OAR4M6), EC 1.1.1.100
   4-methyl-3-oxo-hexanoyl-ACP + proton + Nicotinamide adenine dinucleotide phosphate - reduced <-> 4-methyl-3-hydroxy-hexanoyl-ACP + Nicotinamide adenine dinucleotide phosphate  (cytoplasm)
   Genes: HMPREF9098_RS02630 or HMPREF9098_RS09305 or HMPREF9098_RS00195
   MetaNetX MNXR27634

29. 4-methyl-3-hydroxy-hexanoyl-ACP hydro-lyase (3HAD4M6), EC 4.2.1.59
   4-methyl-3-hydroxy-hexanoyl-ACP -> 4-methyl-trans-hex-2-enoyl-ACP + Water  (cytoplasm)
   MetaNetX MNXR27635

30. 4-methyl-trans-hex-2-enoyl-ACPNAD+ oxidoreductase (A-specific) (EAR4M6x), EC 1.3.1.9
   4-methyl-trans-hex-2-enoyl-ACP + proton + Nicotinamide adenine dinucleotide - reduced -> 4-methyl-hexanoyl-ACP + Nicotinamide adenine dinucleotide  (cytoplasm)
   Genes: HMPREF9098_RS04235
   MetaNetX MNXR27707

31. 4-methyl-hexanoyl-ACPmalonyl-[acyl-carrier-protein] C-acyltransferase (decarboxylating) (3OAS4M6), EC 2.3.1.41
   4-methyl-hexanoyl-ACP + proton + Malonyl-[acyl-carrier protein] -> 6-methyl-3-oxo-octanoyl-ACP + acyl carrier protein + Carbon dioxide  (cytoplasm)
   Genes: HMPREF9098_RS05995 and HMPREF9098_RS09710
   MetaNetX MNXR47555

32. 6-methyl-3-oxo-octanoyl-ACPNADP+ oxidoreductase (3OAR6M8), EC 1.1.1.100
   6-methyl-3-oxo-octanoyl-ACP + proton + Nicotinamide adenine dinucleotide phosphate - reduced <-> 6-methyl-3-hydroxy-octanoyl-ACP + Nicotinamide adenine dinucleotide phosphate  (cytoplasm)
   Genes: HMPREF9098_RS00195 or HMPREF9098_RS09305 or HMPREF9098_RS02630
   MetaNetX MNXR27638

33. 6-methyl-3-hydroxy-octanoyl-ACP hydro-lyase (3HAD6M8), EC 4.2.1.59
   6-methyl-3-hydroxy-octanoyl-ACP -> 6-methyl-trans-oct-2-enoyl-ACP + Water  (cytoplasm)
   MetaNetX MNXR27639

34. 6-methyl-trans-oct-2-enoyl-ACPNAD+ oxidoreductase (A-specific) (EAR6M8x), EC 1.3.1.9
   6-methyl-trans-oct-2-enoyl-ACP + proton + Nicotinamide adenine dinucleotide - reduced -> 6-methyl-octanoyl-ACP + Nicotinamide adenine dinucleotide  (cytoplasm)
   Genes: HMPREF9098_RS04235
   MetaNetX MNXR27708

35. 6-methyl-octanoyl-ACPmalonyl-[acyl-carrier-protein] C-acyltransferase (decarboxylating) (3OAS6M8), EC 2.3.1.41
   6-methyl-octanoyl-ACP + proton + Malonyl-[acyl-carrier protein] -> 8-methyl-3-oxo-decanoyl-ACP + acyl carrier protein + Carbon dioxide  (cytoplasm)
   Genes: HMPREF9098_RS09710 and HMPREF9098_RS05995
   MetaNetX MNXR47556

36. 8-methyl-3-oxo-decanoyl-ACPNADP+ oxidoreductase (3OAR8M10), EC 1.1.1.100
   8-methyl-3-oxo-decanoyl-ACP + proton + Nicotinamide adenine dinucleotide phosphate - reduced <-> 8-methyl-3-hydroxy-decanoyl-ACP + Nicotinamide adenine dinucleotide phosphate  (cytoplasm)
   Genes: HMPREF9098_RS09305 or HMPREF9098_RS00195 or HMPREF9098_RS02630
   MetaNetX MNXR27642

37. 8-methyl-3-hydroxy-decanoyl-ACP hydro-lyase (3HAD8M10), EC 4.2.1.59
   8-methyl-3-hydroxy-decanoyl-ACP -> 8-methyl-trans-dec-2-enoyl-ACP + Water  (cytoplasm)
   MetaNetX MNXR27643

38. 8-methyl-trans-dec-2-enoyl-ACPNAD+ oxidoreductase (A-specific) (EAR8M10x), EC 1.3.1.9
   8-methyl-trans-dec-2-enoyl-ACP + proton + Nicotinamide adenine dinucleotide - reduced -> 8-methyl-decanoyl-ACP + Nicotinamide adenine dinucleotide  (cytoplasm)
   Genes: HMPREF9098_RS04235
   MetaNetX MNXR27709

39. 8-methyl-decanoyl-ACPmalonyl-[acyl-carrier-protein] C-acyltransferase (decarboxylating) (3OAS8M10), EC 2.3.1.41
   8-methyl-decanoyl-ACP + proton + Malonyl-[acyl-carrier protein] -> 10-methyl-3-oxo-dodecanoyl-ACP + acyl carrier protein + Carbon dioxide  (cytoplasm)
   Genes: HMPREF9098_RS09710 and HMPREF9098_RS05995
   MetaNetX MNXR47557

40. 10-methyl-3-oxo-dodecanoyl-ACPNADP+ oxidoreductase (3OAR10M12), EC 1.1.1.100
   10-methyl-3-oxo-dodecanoyl-ACP + proton + Nicotinamide adenine dinucleotide phosphate - reduced <-> 10-methyl-3-hydroxy-dodecanoyl-ACP + Nicotinamide adenine dinucleotide phosphate  (cytoplasm)
   Genes: HMPREF9098_RS02630 or HMPREF9098_RS09305 or HMPREF9098_RS00195
   MetaNetX MNXR27646

41. 10-methyl-3-hydroxy-dodecanoyl-ACP hydro-lyase (3HAD10M12), EC 4.2.1.59
   10-methyl-3-hydroxy-dodecanoyl-ACP -> 10-methyl-trans-dodec-2-enoyl-ACP + Water  (cytoplasm)
   MetaNetX MNXR27647

42. 10-methyl-trans-dodec-2-enoyl-ACPNAD+ oxidoreductase (A-specific) (EAR10M12x), EC 1.3.1.9
   10-methyl-trans-dodec-2-enoyl-ACP + proton + Nicotinamide adenine dinucleotide - reduced -> 10-methyl-dodecanoyl-ACP + Nicotinamide adenine dinucleotide  (cytoplasm)
   Genes: HMPREF9098_RS04235
   MetaNetX MNXR27710

43. 10-methyl-dodecanoyl-ACPmalonyl-[acyl-carrier-protein] C-acyltransferase (decarboxylating) (3OAS10M12), EC 2.3.1.41
   10-methyl-dodecanoyl-ACP + proton + Malonyl-[acyl-carrier protein] -> 12-methyl-3-oxo-tetra-decanoyl-ACP + acyl carrier protein + Carbon dioxide  (cytoplasm)
   Genes: HMPREF9098_RS09710 and HMPREF9098_RS05995
   MetaNetX MNXR47558

44. 12-methyl-3-oxo-tetra-decanoyl-ACPNADP+ oxidoreductase (3OAR12M14), EC 1.1.1.100
   12-methyl-3-oxo-tetra-decanoyl-ACP + proton + Nicotinamide adenine dinucleotide phosphate - reduced <-> 12-methyl-3-hydroxy-tetra-decanoyl-ACP + Nicotinamide adenine dinucleotide phosphate  (cytoplasm)
   Genes: HMPREF9098_RS00195 or HMPREF9098_RS09305 or HMPREF9098_RS02630
   MetaNetX MNXR27650

45. 12-methyl-3-hydroxy-tetra-decanoyl-ACP hydro-lyase (3HAD12M14), EC 4.2.1.59
   12-methyl-3-hydroxy-tetra-decanoyl-ACP -> 12-methyl-trans-tetra-dec-2-enoyl-ACP + Water  (cytoplasm)
   MetaNetX MNXR27651

46. 12-methyl-trans-tetra-dec-2-enoyl-ACPNAD+ oxidoreductase (A-specific) (EAR12M14x), EC 1.3.1.9
   12-methyl-trans-tetra-dec-2-enoyl-ACP + proton + Nicotinamide adenine dinucleotide - reduced -> 12-methyl-tetra-decanoyl-ACP + Nicotinamide adenine dinucleotide  (cytoplasm)
   Genes: HMPREF9098_RS04235
   MetaNetX MNXR27711

47. 12-methyl-tetra-decanoyl-ACPmalonyl-[acyl-carrier-protein] C-acyltransferase (decarboxylating) (3OAS12M14), EC 2.3.1.41
   12-methyl-tetra-decanoyl-ACP + proton + Malonyl-[acyl-carrier protein] -> 14-methyl-3-oxo-hexa-decanoyl-ACP + acyl carrier protein + Carbon dioxide  (cytoplasm)
   Genes: HMPREF9098_RS05995 and HMPREF9098_RS09710
   MetaNetX MNXR47559

48. 14-methyl-3-oxo-hexa-decanoyl-ACPNADP+ oxidoreductase (3OAR14M16), EC 1.1.1.100
   14-methyl-3-oxo-hexa-decanoyl-ACP + proton + Nicotinamide adenine dinucleotide phosphate - reduced <-> 14-methyl-3-hydroxy-hexa-decanoyl-ACP + Nicotinamide adenine dinucleotide phosphate  (cytoplasm)
   Genes: HMPREF9098_RS02630 or HMPREF9098_RS09305 or HMPREF9098_RS00195
   MetaNetX MNXR27654

49. 14-methyl-3-hydroxy-hexa-decanoyl-ACP hydro-lyase (3HAD14M16), EC 4.2.1.59
   14-methyl-3-hydroxy-hexa-decanoyl-ACP -> 14-methyl-trans-hexa-dec-2-enoyl-ACP + Water  (cytoplasm)
   MetaNetX MNXR27655

50. 14-methyl-trans-hexa-dec-2-enoyl-ACPNAD+ oxidoreductase (A-specific) (EAR14M16x), EC 1.3.1.9
   14-methyl-trans-hexa-dec-2-enoyl-ACP + proton + Nicotinamide adenine dinucleotide - reduced -> 14-methyl-hexa-decanoyl-ACP + Nicotinamide adenine dinucleotide  (cytoplasm)
   Genes: HMPREF9098_RS04235
   MetaNetX MNXR27712

51. 10-methyl-trans-undec-2-enoyl-ACPNAD+ oxidoreductase (A-specific) (EAR10M11x), EC 1.3.1.9
   10-methyl-trans-undec-2-enoyl-ACP + proton + Nicotinamide adenine dinucleotide - reduced -> 10-methyl-undecanoyl-ACP + Nicotinamide adenine dinucleotide  (cytoplasm)
   Genes: HMPREF9098_RS04235
   MetaNetX MNXR27722

52. 10-methyl-undecanoyl-ACPmalonyl-[acyl-carrier-protein] C-acyltransferase (decarboxylating) (3OAS10M11), EC 2.3.1.41
   10-methyl-undecanoyl-ACP + proton + Malonyl-[acyl-carrier protein] -> 12-methyl-3-oxo-tridecanoyl-ACP + acyl carrier protein + Carbon dioxide  (cytoplasm)
   Genes: HMPREF9098_RS05995 and HMPREF9098_RS09710
   MetaNetX MNXR47572

53. 12-methyl-3-oxo-tridecanoyl-ACPNADP+ oxidoreductase (3OAR12M13), EC 1.1.1.100
   12-methyl-3-oxo-tridecanoyl-ACP + proton + Nicotinamide adenine dinucleotide phosphate - reduced <-> 12-methyl-3-hydroxy-tridecanoyl-ACP + Nicotinamide adenine dinucleotide phosphate  (cytoplasm)
   Genes: HMPREF9098_RS09305 or HMPREF9098_RS00195 or HMPREF9098_RS02630
   MetaNetX MNXR27700

54. 12-methyl-trans-tridec-2-enoyl-ACPNAD+ oxidoreductase (A-specific) (EAR12M13x), EC 1.3.1.9
   12-methyl-trans-tridec-2-enoyl-ACP + proton + Nicotinamide adenine dinucleotide - reduced -> 12-methyl-tridecanoyl-ACP + Nicotinamide adenine dinucleotide  (cytoplasm)
   Genes: HMPREF9098_RS04235
   MetaNetX MNXR27723

55. 12-methyl-tridecanoyl-ACPmalonyl-[acyl-carrier-protein] C-acyltransferase (decarboxylating) (3OAS12M13), EC 2.3.1.41
   12-methyl-tridecanoyl-ACP + proton + Malonyl-[acyl-carrier protein] -> 14-methyl-3-oxo-pentadecanoyl-ACP + acyl carrier protein + Carbon dioxide  (cytoplasm)
   Genes: HMPREF9098_RS05995 and HMPREF9098_RS09710
   MetaNetX MNXR47573

56. 14-methyl-3-oxo-pentadecanoyl-ACPNADP+ oxidoreductase (3OAR14M15), EC 1.1.1.100
   14-methyl-3-oxo-pentadecanoyl-ACP + proton + Nicotinamide adenine dinucleotide phosphate - reduced <-> 14-methyl-3-hydroxy-pentadecanoyl-ACP + Nicotinamide adenine dinucleotide phosphate  (cytoplasm)
   Genes: HMPREF9098_RS02630 or HMPREF9098_RS09305 or HMPREF9098_RS00195
   MetaNetX MNXR27704

57. enoyl-[acyl-carrier-protein] reductase (NADH) (n-C14:0) (EAR140x), EC 1.3.1.9
   proton + Nicotinamide adenine dinucleotide - reduced + trans-Tetradec-2-enoyl-[acyl-carrier protein] -> Myristoyl-ACP (n-C14:0ACP) + Nicotinamide adenine dinucleotide  (cytoplasm)
   Genes: HMPREF9098_RS04235
   MetaNetX MNXR68773

58. 3-oxoacyl-[acyl-carrier-protein] synthase (n-C16:0) (3OAS160), EC 2.3.1.41
   proton + Malonyl-[acyl-carrier protein] + Myristoyl-ACP (n-C14:0ACP) -> 3-Oxohexadecanoyl-[acyl-carrier protein] + acyl carrier protein + Carbon dioxide  (cytoplasm)
   Genes: HMPREF9098_RS05995 and HMPREF9098_RS09710
   MetaNetX MNXR81383

59. 3-oxoacyl-[acyl-carrier-protein] reductase (n-C16:0) (3OAR160), EC 1.1.1.100
   3-Oxohexadecanoyl-[acyl-carrier protein] + proton + Nicotinamide adenine dinucleotide phosphate - reduced <-> R-3-hydroxypalmitoyl-[acyl-carrier protein] + Nicotinamide adenine dinucleotide phosphate  (cytoplasm)
   Genes: HMPREF9098_RS02630 or HMPREF9098_RS09305 or HMPREF9098_RS00195
   MetaNetX MNXR68186

60. 14-methyl-trans-pentadec-2-enoyl-ACPNAD+ oxidoreductase (A-specific) (EAR14M15x), EC 1.3.1.9
   14-methyl-trans-pentadec-2-enoyl-ACP + proton + Nicotinamide adenine dinucleotide - reduced -> 14-methyl-pentadecanoyl-ACP + Nicotinamide adenine dinucleotide  (cytoplasm)
   Genes: HMPREF9098_RS04235
   MetaNetX MNXR27724

61. enoyl-[acyl-carrier-protein] reductase (NADH) (n-C16:0) (EAR160x), EC 1.3.1.9
   proton + Nicotinamide adenine dinucleotide - reduced + trans-Hexadec-2-enoyl-[acyl-carrier protein] -> Nicotinamide adenine dinucleotide + Palmitoyl-ACP (n-C16:0ACP)  (cytoplasm)
   Genes: HMPREF9098_RS04235
   MetaNetX MNXR74372

62. 3-oxoacyl-[acyl-carrier-protein] synthase (n-C18:0) (3OAS180), EC 2.3.1.41
   proton + Malonyl-[acyl-carrier protein] + Palmitoyl-ACP (n-C16:0ACP) -> 3-Oxooctadecanoyl-[acyl-carrier protein] + acyl carrier protein + Carbon dioxide  (cytoplasm)
   Genes: HMPREF9098_RS05995 and HMPREF9098_RS09710
   MetaNetX MNXR79893

63. 3-oxoacyl-[acyl-carrier-protein] reductase (n-C18:0) (3OAR180), EC 1.1.1.100
   3-Oxooctadecanoyl-[acyl-carrier protein] + proton + Nicotinamide adenine dinucleotide phosphate - reduced <-> (R)-3-Hydroxyoctadecanoyl-[acyl-carrier protein] + Nicotinamide adenine dinucleotide phosphate  (cytoplasm)
   Genes: HMPREF9098_RS00195 or HMPREF9098_RS09305 or HMPREF9098_RS02630
   MetaNetX MNXR27735

64. enoyl-[acyl-carrier-protein] reductase (NADH) (n-C18:0) (EAR180x), EC 1.3.1.9
   proton + Nicotinamide adenine dinucleotide - reduced + trans-octadec-2-enoyl-[acyl-carrier protein] -> Nicotinamide adenine dinucleotide + Octadecanoyl-ACP (n-C18:0ACP)  (cytoplasm)
   Genes: HMPREF9098_RS04235
   MetaNetX MNXR27738

65. 4-methyl-trans-pent-2-enoyl-ACPNAD+ oxidoreductase (A-specific) (EAR4M5x), EC 1.3.1.9
   4-methyl-trans-pent-2-enoyl-ACP + proton + Nicotinamide adenine dinucleotide - reduced -> 4-methyl-pentanoyl-ACP + Nicotinamide adenine dinucleotide  (cytoplasm)
   Genes: HMPREF9098_RS04235
   MetaNetX MNXR27719

66. 4-methyl-pentanoyl-ACPmalonyl-[acyl-carrier-protein] C-acyltransferase (decarboxylating) (3OAS4M5), EC 2.3.1.41
   4-methyl-pentanoyl-ACP + proton + Malonyl-[acyl-carrier protein] -> 6-methyl-3-oxo-heptanoyl-ACP + acyl carrier protein + Carbon dioxide  (cytoplasm)
   Genes: HMPREF9098_RS05995 and HMPREF9098_RS09710
   MetaNetX MNXR47569

67. 6-methyl-3-oxo-heptanoyl-ACPNADP+ oxidoreductase (3OAR6M7), EC 1.1.1.100
   6-methyl-3-oxo-heptanoyl-ACP + proton + Nicotinamide adenine dinucleotide phosphate - reduced <-> 6-methyl-3-hydroxy-heptanoyl-ACP + Nicotinamide adenine dinucleotide phosphate  (cytoplasm)
   Genes: HMPREF9098_RS02630 or HMPREF9098_RS09305 or HMPREF9098_RS00195
   MetaNetX MNXR27688

68. 6-methyl-trans-hept-2-enoyl-ACPNAD+ oxidoreductase (A-specific) (EAR6M7x), EC 1.3.1.9
   6-methyl-trans-hept-2-enoyl-ACP + proton + Nicotinamide adenine dinucleotide - reduced -> 6-methyl-heptanoyl-ACP + Nicotinamide adenine dinucleotide  (cytoplasm)
   Genes: HMPREF9098_RS04235
   MetaNetX MNXR27720

69. 6-methyl-heptanoyl-ACPmalonyl-[acyl-carrier-protein] C-acyltransferase (decarboxylating) (3OAS6M7), EC 2.3.1.41
   6-methyl-heptanoyl-ACP + proton + Malonyl-[acyl-carrier protein] -> 8-methyl-3-oxo-nonanoyl-ACP + acyl carrier protein + Carbon dioxide  (cytoplasm)
   Genes: HMPREF9098_RS09710 and HMPREF9098_RS05995
   MetaNetX MNXR47570

70. 8-methyl-3-oxo-nonanoyl-ACPNADP+ oxidoreductase (3OAR8M9), EC 1.1.1.100
   8-methyl-3-oxo-nonanoyl-ACP + proton + Nicotinamide adenine dinucleotide phosphate - reduced <-> 8-methyl-3-hydroxy-nonanoyl-ACP + Nicotinamide adenine dinucleotide phosphate  (cytoplasm)
   Genes: HMPREF9098_RS02630 or HMPREF9098_RS09305 or HMPREF9098_RS00195
   MetaNetX MNXR27692

71. 8-methyl-trans-non-2-enoyl-ACPNAD+ oxidoreductase (A-specific) (EAR8M9x), EC 1.3.1.9
   8-methyl-trans-non-2-enoyl-ACP + proton + Nicotinamide adenine dinucleotide - reduced -> 8-methyl-nonanoyl-ACP + Nicotinamide adenine dinucleotide  (cytoplasm)
   Genes: HMPREF9098_RS04235
   MetaNetX MNXR27721

72. 8-methyl-nonanoyl-ACPmalonyl-[acyl-carrier-protein] C-acyltransferase (decarboxylating) (3OAS8M9), EC 2.3.1.41
   8-methyl-nonanoyl-ACP + proton + Malonyl-[acyl-carrier protein] -> 10-methyl-3-oxo-undecanoyl-ACP + acyl carrier protein + Carbon dioxide  (cytoplasm)
   Genes: HMPREF9098_RS09710 and HMPREF9098_RS05995
   MetaNetX MNXR47571

73. 10-methyl-3-oxo-undecanoyl-ACPNADP+ oxidoreductase (3OAR10M11), EC 1.1.1.100
   10-methyl-3-oxo-undecanoyl-ACP + proton + Nicotinamide adenine dinucleotide phosphate - reduced <-> 10-methyl-3-hydroxy-undecanoyl-ACP + Nicotinamide adenine dinucleotide phosphate  (cytoplasm)
   Genes: HMPREF9098_RS02630 or HMPREF9098_RS09305 or HMPREF9098_RS00195
   MetaNetX MNXR27696

74. Fatty-Acid- Coenzyme A Ligase (Tetradecanoate) (FACOAL140i), EC 6.2.1.3
   ATP + Coenzyme A + tetradecanoate (n-C14:0) -> AMP + Diphosphate + Tetradecanoyl-CoA (n-C14:0CoA)  (cytoplasm)
   Genes: HMPREF9098_RS00300

75. C160 Fatty Acid Activation (FACOAL160i), EC 6.2.1.3
   ATP + Coenzyme A + Hexadecanoate (n-C16:0) -> AMP + Palmitoyl-CoA (n-C16:0CoA) + Diphosphate  (cytoplasm)
   Genes: HMPREF9098_RS00300

76. Fatty-Acid- Coenzyme A Ligase (Hexadecenoate) (FACOAL161)
   ATP + Coenzyme A + Hexadecenoate (n-C16:1) <-> AMP + Hexadecenoyl-CoA (n-C16:1CoA) + Diphosphate  (cytoplasm)
   Genes: HMPREF9098_RS00300
   MetaNetX MNXR99156

77. C180 Fatty Acid Activation (FACOAL180i), EC 6.2.1.3
   ATP + Coenzyme A + octadecanoate (n-C18:0) -> AMP + Diphosphate + Stearoyl-CoA (n-C18:0CoA)  (cytoplasm)
   Genes: HMPREF9098_RS00300

78. C181 Fatty Acid Activation (FACOAL181i), EC 6.2.1.3
   ATP + Coenzyme A + octadecenoate (n-C18:1) -> AMP + Octadecenoyl-CoA (n-C18:1CoA) + Diphosphate  (cytoplasm)
   Genes: HMPREF9098_RS00300

79. fatty-acid--CoA ligase (ANTEISO15) (FACOALAI15), EC 6.2.1.3
   ATP + Coenzyme A + Fatty acid (Anteiso-C15:0) <-> fa4coa,Anteiso-C15:0 CoA Anteisopentadecanoyl-CoA + AMP + Diphosphate  (cytoplasm)
   Genes: HMPREF9098_RS00300
   MetaNetX MNXR27602

80. fatty-acid--CoA ligase (ANTEISO17) (FACOALAI17), EC 6.2.1.3
   ATP + Coenzyme A + Fatty acid (Anteiso-C17:0) <-> fa12coa,Anteiso-C17:0 CoA Anteisoheptadecanoyl-CoA + AMP + Diphosphate  (cytoplasm)
   Genes: HMPREF9098_RS00300
   MetaNetX MNXR27605

81. fatty-acid--CoA ligase (ISO14) (FACOALI14), EC 6.2.1.3
   ATP + Coenzyme A + Fatty acid (Iso-C14:0) <-> AMP + fa1coa,Iso-C14:0 CoA Isotetradecanoyl-CoA + Diphosphate  (cytoplasm)
   Genes: HMPREF9098_RS00300
   MetaNetX MNXR27601

82. fatty-acid--CoA ligase (ISO15) (FACOALI15), EC 6.2.1.3
   ATP + Coenzyme A + Fatty acid (Iso-C15:0) <-> AMP + fa3coa,Iso-C15:0 CoA Isopentadecanoyl-CoA + Diphosphate  (cytoplasm)
   Genes: HMPREF9098_RS00300
   MetaNetX MNXR27603

83. fatty-acid--CoA ligase (ISO16) (FACOALI16), EC 6.2.1.3
   ATP + Coenzyme A + Fatty acid (iso-C16:0) <-> AMP + fa6coa,Iso-C16:0 CoA Isohexadecanoyl-CoA + Diphosphate  (cytoplasm)
   Genes: HMPREF9098_RS00300
   MetaNetX MNXR27604

84. fatty-acid--CoA ligase (ISO17) (FACOALI17), EC 6.2.1.3
   ATP + Coenzyme A + Fatty acid (Iso-C17:0) <-> AMP + fa11coa, Iso-C17:0 CoA Isoheptadecanoyl-CoA + Diphosphate  (cytoplasm)
   Genes: HMPREF9098_RS00300
   MetaNetX MNXR27606

85. beta-ketoacyl-ACP synthase (KAS14), EC 2.3.1.41
   Acetyl-ACP + proton + Malonyl-[acyl-carrier protein] -> acyl carrier protein + Acetoacetyl-ACP + Carbon dioxide  (cytoplasm)
   Genes: HMPREF9098_RS05995 and HMPREF9098_RS09710
   MetaNetX MNXR83172

86. 3-oxoacyl-[acyl-carrier-protein] reductase (n-C4:0) (3OAR40), EC 1.1.1.100
   Acetoacetyl-ACP + proton + Nicotinamide adenine dinucleotide phosphate - reduced <-> (3R)-3-Hydroxyacyl-[acyl-carrier protein] + Nicotinamide adenine dinucleotide phosphate  (cytoplasm)
   Genes: HMPREF9098_RS00195 or HMPREF9098_RS09305 or HMPREF9098_RS02630
   MetaNetX MNXR74285

87. 3-hydroxyacyl-[acyl-carrier-protein] dehydratase (n-C4:0) (3HAD40), EC 4.2.1.59
   (3R)-3-Hydroxyacyl-[acyl-carrier protein] -> But-2-enoyl-[acyl-carrier protein] + Water  (cytoplasm)
   MetaNetX MNXR71008

88. enoyl-[acyl-carrier-protein] reductase (NADH) (n-C4:0) (EAR40x), EC 1.3.1.9
   But-2-enoyl-[acyl-carrier protein] + proton + Nicotinamide adenine dinucleotide - reduced -> Butyryl-ACP (n-C4:0ACP) + Nicotinamide adenine dinucleotide  (cytoplasm)
   Genes: HMPREF9098_RS04235

89. 3-oxoacyl-[acyl-carrier-protein] synthase (n-C6:0) (3OAS60), EC 2.3.1.41
   Butyryl-ACP (n-C4:0ACP) + proton + Malonyl-[acyl-carrier protein] -> 3-Oxohexanoyl-[acyl-carrier protein] + acyl carrier protein + Carbon dioxide  (cytoplasm)
   Genes: HMPREF9098_RS05995 and HMPREF9098_RS09710
   MetaNetX MNXR81385

90. 3-oxoacyl-[acyl-carrier-protein] reductase (n-C6:0) (3OAR60), EC 1.1.1.100
   3-Oxohexanoyl-[acyl-carrier protein] + proton + Nicotinamide adenine dinucleotide phosphate - reduced <-> (R)-3-Hydroxyhexanoyl-[acyl-carrier protein] + Nicotinamide adenine dinucleotide phosphate  (cytoplasm)
   Genes: HMPREF9098_RS02630 or HMPREF9098_RS09305 or HMPREF9098_RS00195
   MetaNetX MNXR68190

91. 3-hydroxyacyl-[acyl-carrier-protein] dehydratase (n-C6:0) (3HAD60), EC 4.2.1.59
   (R)-3-Hydroxyhexanoyl-[acyl-carrier protein] -> Water + trans-Hex-2-enoyl-[acyl-carrier protein]  (cytoplasm)
   MetaNetX MNXR68177

92. enoyl-[acyl-carrier-protein] reductase (NADH) (n-C6:0) (EAR60x), EC 1.3.1.9
   proton + Nicotinamide adenine dinucleotide - reduced + trans-Hex-2-enoyl-[acyl-carrier protein] -> Hexanoyl-ACP (n-C6:0ACP) + Nicotinamide adenine dinucleotide  (cytoplasm)
   Genes: HMPREF9098_RS04235
   MetaNetX MNXR68780

93. 3-oxoacyl-[acyl-carrier-protein] synthase (n-C8:0) (3OAS80), EC 2.3.1.41
   proton + Hexanoyl-ACP (n-C6:0ACP) + Malonyl-[acyl-carrier protein] -> 3-Oxooctanoyl-[acyl-carrier protein] + acyl carrier protein + Carbon dioxide  (cytoplasm)
   Genes: HMPREF9098_RS09710 and HMPREF9098_RS05995
   MetaNetX MNXR81386

94. 3-oxoacyl-[acyl-carrier-protein] reductase (n-C8:0) (3OAR80), EC 1.1.1.100
   3-Oxooctanoyl-[acyl-carrier protein] + proton + Nicotinamide adenine dinucleotide phosphate - reduced <-> (R)-3-Hydroxyoctanoyl-[acyl-carrier protein] + Nicotinamide adenine dinucleotide phosphate  (cytoplasm)
   Genes: HMPREF9098_RS09305 or HMPREF9098_RS00195 or HMPREF9098_RS02630
   MetaNetX MNXR68191

95. 3-hydroxyacyl-[acyl-carrier-protein] dehydratase (n-C8:0) (3HAD80), EC 4.2.1.59
   (R)-3-Hydroxyoctanoyl-[acyl-carrier protein] -> Water + trans-Oct-2-enoyl-[acyl-carrier protein]  (cytoplasm)
   MetaNetX MNXR68178

96. enoyl-[acyl-carrier-protein] reductase (NADH) (n-C8:0) (EAR80x), EC 1.3.1.9
   proton + Nicotinamide adenine dinucleotide - reduced + trans-Oct-2-enoyl-[acyl-carrier protein] -> Nicotinamide adenine dinucleotide + Octanoyl-ACP (n-C8:0ACP)  (cytoplasm)
   Genes: HMPREF9098_RS04235
   MetaNetX MNXR68782

97. 3-oxoacyl-[acyl-carrier-protein] synthase (n-C10:0) (3OAS100), EC 2.3.1.41
   proton + Malonyl-[acyl-carrier protein] + Octanoyl-ACP (n-C8:0ACP) -> 3-Oxodecanoyl-[acyl-carrier protein] + acyl carrier protein + Carbon dioxide  (cytoplasm)
   Genes: HMPREF9098_RS09710 and HMPREF9098_RS05995
   MetaNetX MNXR81380

98. 3-oxoacyl-[acyl-carrier-protein] reductase (n-C10:0) (3OAR100), EC 1.1.1.100
   3-Oxodecanoyl-[acyl-carrier protein] + proton + Nicotinamide adenine dinucleotide phosphate - reduced <-> (R)-3-Hydroxydecanoyl-[acyl-carrier protein] + Nicotinamide adenine dinucleotide phosphate  (cytoplasm)
   Genes: HMPREF9098_RS02630 or HMPREF9098_RS00195 or HMPREF9098_RS09305
   MetaNetX MNXR68183

99. 3-hydroxyacyl-[acyl-carrier-protein] dehydratase (n-C10:0) (3HAD100), EC 4.2.1.59
   (R)-3-Hydroxydecanoyl-[acyl-carrier protein] -> Water + trans-Dec-2-enoyl-[acyl-carrier protein]  (cytoplasm)
   MetaNetX MNXR68167

100. enoyl-[acyl-carrier-protein] reductase (NADH) (n-C10:0) (EAR100x), EC 1.3.1.9
   proton + Nicotinamide adenine dinucleotide - reduced + trans-Dec-2-enoyl-[acyl-carrier protein] -> Decanoyl-ACP (n-C10:0ACP) + Nicotinamide adenine dinucleotide  (cytoplasm)
   Genes: HMPREF9098_RS04235
   MetaNetX MNXR68768

101. 3-oxoacyl-[acyl-carrier-protein] synthase (n-C12:0) (3OAS120), EC 2.3.1.41
   Decanoyl-ACP (n-C10:0ACP) + proton + Malonyl-[acyl-carrier protein] -> 3-Oxododecanoyl-[acyl-carrier protein] + acyl carrier protein + Carbon dioxide  (cytoplasm)
   Genes: HMPREF9098_RS09710 and HMPREF9098_RS05995
   MetaNetX MNXR81381

102. 3-oxoacyl-[acyl-carrier-protein] reductase (n-C12:0) (3OAR120), EC 1.1.1.100
   3-Oxododecanoyl-[acyl-carrier protein] + proton + Nicotinamide adenine dinucleotide phosphate - reduced <-> (R)-3-Hydroxydodecanoyl-[acyl-carrier protein] + Nicotinamide adenine dinucleotide phosphate  (cytoplasm)
   Genes: HMPREF9098_RS09305 or HMPREF9098_RS00195 or HMPREF9098_RS02630
   MetaNetX MNXR68184

103. 3-hydroxyacyl-[acyl-carrier-protein] dehydratase (n-C12:0) (3HAD120), EC 4.2.1.59
   (R)-3-Hydroxydodecanoyl-[acyl-carrier protein] -> Water + trans-Dodec-2-enoyl-[acyl-carrier protein]  (cytoplasm)
   MetaNetX MNXR68168

104. enoyl-[acyl-carrier-protein] reductase (NADH) (n-C12:0) (EAR120x), EC 1.3.1.9
   proton + Nicotinamide adenine dinucleotide - reduced + trans-Dodec-2-enoyl-[acyl-carrier protein] -> Dodecanoyl-ACP (n-C12:0ACP) + Nicotinamide adenine dinucleotide  (cytoplasm)
   Genes: HMPREF9098_RS04235
   MetaNetX MNXR68770

105. 3-oxoacyl-[acyl-carrier-protein] synthase (n-C14:0) (3OAS140), EC 2.3.1.41
   Dodecanoyl-ACP (n-C12:0ACP) + proton + Malonyl-[acyl-carrier protein] -> 3-Oxotetradecanoyl-[acyl-carrier protein] + acyl carrier protein + Carbon dioxide  (cytoplasm)
   Genes: HMPREF9098_RS09710 and HMPREF9098_RS05995
   MetaNetX MNXR81382

106. 3-oxoacyl-[acyl-carrier-protein] reductase (n-C14:0) (3OAR140), EC 1.1.1.100
   3-Oxotetradecanoyl-[acyl-carrier protein] + proton + Nicotinamide adenine dinucleotide phosphate - reduced <-> (R)-3-Hydroxytetradecanoyl-[acyl-carrier protein] + Nicotinamide adenine dinucleotide phosphate  (cytoplasm)
   Genes: HMPREF9098_RS00195 or HMPREF9098_RS09305 or HMPREF9098_RS02630
   MetaNetX MNXR68185